A KEGG organism pathway
Organism: Sphaerodactylus townsendi (Townsend's least gecko) (Eukaryotes > Animals > Reptiles > Squamata)
The steps and any description are KEGG's general ones. This genome's genes are matched to them by orthology.

Reaction sequence 1:
1) Propanoyl-CoA => (S)-Methylmalonyl-CoA. ATP + Propanoyl-CoA + HCO3- <=> ADP + Orthophosphate + (S)-Methylmalonyl-CoA (R01859, EC 6.4.1.3). Catalysed by propionyl-CoA carboxylase alpha subunit: PCCA (125430843); propionyl-CoA carboxylase beta subunit: PCCB (125437703).
2) (S)-Methylmalonyl-CoA <=> (R)-Methylmalonyl-CoA. (R)-Methylmalonyl-CoA <=> (S)-Methylmalonyl-CoA (R02765, EC 5.1.99.1). Catalysed by methylmalonyl-CoA/ethylmalonyl-CoA epimerase: MCEE (125446160).
3) (R)-Methylmalonyl-CoA <=> Succinyl-CoA (R00833, EC 5.4.99.2). Catalysed by methylmalonyl-CoA mutase: MMUT (125436201).

Reaction sequence 2 (genes listed for only part of it):
1) Propanoyl-CoA <=> Propenoyl-CoA. Electron-transferring flavoprotein + Propanoyl-CoA <=> Reduced electron-transferring flavoprotein + Propenoyl-CoA (R04432, EC 1.3.8.1). Catalysed by butyryl-CoA dehydrogenase: ACADS (125443138). Alternatively: Propanoyl-CoA + Oxygen <=> Propenoyl-CoA + Hydrogen peroxide (R12356, EC 1.3.3.6). Catalysed by acyl-CoA oxidase: ACOX3 (125440025), ACOX1 (125429137).
2) Propenoyl-CoA <=> 3-Hydroxypropionyl-CoA. 3-Hydroxypropionyl-CoA <=> Propenoyl-CoA + H2O (R03045, EC 4.2.1.17). Catalysed by enoyl-CoA hydratase: ECHS1 (125438393); enoyl-CoA hydratase / 3-hydroxyacyl-CoA dehydrogenase / 3,2-trans-enoyl-CoA isomerase: EHHADH (125438180); enoyl-CoA hydratase / long-chain 3-hydroxyacyl-CoA dehydrogenase: HADHA (125443944).
3) 3-Hydroxypropionyl-CoA => 3-Hydroxypropanoate. 3-Hydroxypropanoate + CoA <=> 3-Hydroxypropionyl-CoA + H2O (R03158, EC 3.1.2.4). Catalysed by 3-hydroxyisobutyryl-CoA hydrolase: HIBCH (125427416).
4) 3-Hydroxypropanoate <=> 3-Oxopropanoate. Reaction R01608. No gene is listed for this step.
5) 3-Oxopropanoate => Acetyl-CoA. 3-Oxopropanoate + CoA + NAD+ <=> Acetyl-CoA + CO2 + NADH + H+ (R00705, EC 1.2.1.18, 1.2.1.27). Catalysed by malonate-semialdehyde dehydrogenase (acetylating) / methylmalonate-semialdehyde dehydrogenase: ALDH6A1 (125426515). Alternatively: 3-Oxopropanoate + CoA + NADP+ <=> Acetyl-CoA + CO2 + NADPH + H+ (R00706, EC 1.2.1.18). Catalysed by malonate-semialdehyde dehydrogenase (acetylating) / methylmalonate-semialdehyde dehydrogenase: ALDH6A1.

Further reactions:
  Propanoyl-CoA <=> Propionyladenylate. Propionyladenylate + CoA <=> AMP + Propanoyl-CoA (R00926, EC 6.2.1.1, 6.2.1.17). Catalysed by acetyl-CoA synthetase: ACSS1 (125446039), 125426522, ACSS2 (125432426); propionyl-CoA synthetase: ACSS3 (125435769).
  Propionyladenylate <=> Propanoate. ATP + Propanoate <=> Diphosphate + Propionyladenylate (R01354, EC 6.2.1.1, 6.2.1.17). Catalysed by acetyl-CoA synthetase: ACSS1, 125426522, ACSS2; propionyl-CoA synthetase: ACSS3.
  Thiamin diphosphate + 2-Oxobutanoate => 2-(alpha-Hydroxypropyl)thiamine diphosphate. 2-Oxobutanoate + Thiamin diphosphate <=> 2-(alpha-Hydroxypropyl)thiamine diphosphate + CO2 (R10996, EC 1.2.4.4). Catalysed by 2-oxoisovalerate dehydrogenase E1 component subunit alpha: BCKDHA (125435882); 2-oxoisovalerate dehydrogenase E1 component subunit beta: BCKDHB (125432105).
  2-(alpha-Hydroxypropyl)thiamine diphosphate + Enzyme N6-(lipoyl)lysine <=> Enzyme N6-(S-propyldihydrolipoyl)lysine + Thiamin diphosphate (R10997, EC 1.2.4.4). Catalysed by 2-oxoisovalerate dehydrogenase E1 component subunit alpha: BCKDHA; 2-oxoisovalerate dehydrogenase E1 component subunit beta: BCKDHB.
  Enzyme N6-(S-propyldihydrolipoyl)lysine => Enzyme N6-(dihydrolipoyl)lysine + Propanoyl-CoA. Propanoyl-CoA + Enzyme N6-(dihydrolipoyl)lysine <=> CoA + Enzyme N6-(S-propyldihydrolipoyl)lysine (R10998, EC 2.3.1.168). Catalysed by 2-oxoisovalerate dehydrogenase E2 component (dihydrolipoyl transacylase): DBT (125432855).
  Enzyme N6-(dihydrolipoyl)lysine => Enzyme N6-(lipoyl)lysine. Enzyme N6-(dihydrolipoyl)lysine + NAD+ <=> Enzyme N6-(lipoyl)lysine + NADH + H+ (R07618, EC 1.8.1.4). Catalysed by dihydrolipoyl dehydrogenase: DLD (125435147).
  beta-Alanine <=> 3-Oxopropanoate. beta-Alanine + 2-Oxoglutarate <=> 3-Oxopropanoate + L-Glutamate (R00908, EC 2.6.1.19). Catalysed by 4-aminobutyrate aminotransferase / (S)-3-amino-2-methylpropionate transaminase: ABAT (125431140).
  Acetyl-CoA => Malonyl-CoA. ATP + Acetyl-CoA + HCO3- <=> ADP + Orthophosphate + Malonyl-CoA (R00742, EC 6.4.1.2). Catalysed by acetyl-CoA carboxylase / biotin carboxylase 2: ACACB (125442513); acetyl-CoA carboxylase / biotin carboxylase 1: ACACA (125425223).
  Malonyl-CoA => Acetyl-CoA. Malonyl-CoA <=> Acetyl-CoA + CO2 (R00233, EC 4.1.1.9). Catalysed by malonyl-CoA decarboxylase: MLYCD (125443582), 125443583.
  (S)-Methylmalonyl-CoA => Propanoyl-CoA. (S)-Methylmalonyl-CoA <=> Propanoyl-CoA + CO2 (R00923, EC 4.1.1.-). Catalysed by ethylmalonyl-CoA/methylmalonyl-CoA decarboxylase: ECHDC1 (125429768).
  (S)-Methylmalonate semialdehyde => Propanoyl-CoA. (S)-Methylmalonate semialdehyde + CoA + NAD+ <=> Propanoyl-CoA + CO2 + NADH + H+ (R00935, EC 1.2.1.27). Catalysed by malonate-semialdehyde dehydrogenase (acetylating) / methylmalonate-semialdehyde dehydrogenase: ALDH6A1.
  Succinate <=> Succinyl-CoA. GTP + Succinate + CoA <=> GDP + Orthophosphate + Succinyl-CoA (R00432, EC 6.2.1.4). Catalysed by succinyl-CoA synthetase alpha subunit: SUCLG1 (125425188); succinyl-CoA synthetase beta subunit: 125441079, SUCLG2 (125429556), SUCLA2 (125436051).
  2-Hydroxybutanoic acid <=> 2-Oxobutanoate. 2-Hydroxybutanoic acid + NAD+ <=> 2-Oxobutanoate + NADH + H+ (R01000, EC 1.1.1.27). Catalysed by L-lactate dehydrogenase: LDHB (125434318), 125426498.

Compounds on the reference map, across all species:
Acetyl-CoA; Succinate; Thiamin diphosphate; Malonyl-CoA; Succinyl-CoA; beta-Alanine; Propanoyl-CoA; 2-Oxobutanoate; Glycerone phosphate; Propanoate; (S)-Lactate; 3-Oxopropanoate; (S)-Lactaldehyde; Propanal; Acrylic acid; Methylglyoxal; Propane-1,2-diol; (S)-Methylmalonyl-CoA; Propynoate; Lactoyl-CoA; Propenoyl-CoA; 3-Hydroxypropanoate; (R)-Methylmalonyl-CoA; Methylmalonate; 2-Methylcitrate; beta-Alanyl-CoA; Propanoyl phosphate; (Z)-But-2-ene-1,2,3-tricarboxylate; (2S,3R)-3-Hydroxybutane-1,2,3-tricarboxylate; Hydroxyacetone; 3-Hydroxypropionyl-CoA; Propane-1-ol; Propionyladenylate; 2-Hydroxybutanoic acid; 3-Oxopropionyl-CoA; (S)-Methylmalonate semialdehyde; Enzyme N6-(lipoyl)lysine; Enzyme N6-(dihydrolipoyl)lysine; 2-(alpha-Hydroxypropyl)thiamine diphosphate; Enzyme N6-(S-propyldihydrolipoyl)lysine; 2-Methyl-trans-aconitate

Name of this pathway: Propanoate metabolism - Sphaerodactylus townsendi (Townsend's least gecko)
KEGG pathway stow00640
Class: Metabolism > Carbohydrate metabolism

Modules complete in this genome:
  Propanoyl-CoA metabolism, propanoyl-CoA => succinyl-CoA (M00741)

Related pathways:
  Glycolysis / Gluconeogenesis; Citrate cycle (TCA cycle); Glycine, serine and threonine metabolism; Cysteine and methionine metabolism; Valine, leucine and isoleucine degradation; beta-Alanine metabolism; Pyruvate metabolism; Pantothenate and CoA biosynthesis
